Biotin metabolism in unclassified ML615J-28 Tenericutes (metagenomic species pangenome msp_1008)
Subsystem of Gut microbiome atlas model msp_1008, a genome-scale metabolic model of unclassified ML615J-28 Tenericutes (metagenomic species pangenome msp_1008). It holds 3 reactions.
The model file names no subsystems; reactions are grouped by the subsystem or pathway that their identifiers have in BiGG, VMH, KEGG or MetaCyc, so a group may be only a fragment of its pathway.

1. Biotin:CoA ligase (AMP-forming) (rxn00792), EC 6.2.1.11, 6.3.4.9, 6.3.4.10, 6.3.4.11, 6.3.4.15
   PPi + Biotinyl-5-AMP → ATP + H+ + BIOT  (cytosol)

2. 6-Carboxyhexanoyl-CoA:L-alanine C-carboxyhexanoyltransferase (rxn02297), EC 2.3.1.47
   L-Alanine + H+ + Pimeloyl-CoA → CoA + CO2 + 8-Amino-7-oxononanoate  (cytosol)

3. Biotinyl-5'-AMP:apo-[carboxylase] ligase (AMP-forming) (rxn06864), EC 6.3.4.9, 6.3.4.10, 6.3.4.11, 6.3.4.15
   Biotinyl-5-AMP + Apo-[carboxylase] → AMP + Holo-[carboxylase]  (cytosol)